Heme O biosynthesis in Orlajensenia flava

Class: Porphyrin-containing compound metabolism. Proteins placed by automatic annotation (unreviewed entries).

Sub-pathway: heme O from protoheme
Step 1 of 1: heme o synthase (EC 2.5.1.141). Genes: ctaB (E6C70_04075, A0A4S4FZN8)
  heme b + (2E,6E)-farnesyl diphosphate + H2O = Fe(II)-heme o + diphosphate [RHEA:28070]
